DNA damage response > DNA damage sensing and signalling > DNA damage checkpoint activation > checkpoint activation factor (MEI1)
Brassica napus, MapMan bin assignment (PLAZA 5.0)

Identifier: 14.1.3.4
Parent bin: DNA damage response > DNA damage sensing and signalling > DNA damage checkpoint activation

Genes assigned to this bin (2):
- A07p42860
- C06p51480
